# AGE-RAGE signaling pathway in diabetic complications - Dipodomys ordii (Ord's kangaroo rat)
KEGG pathway dord04933
Organism: Dipodomys ordii (Ord's kangaroo rat) (Eukaryotes > Animals > Mammals > Rodents)
Derived from the reference map by orthology, which does not show that the pathway is active here.
Class: Human Diseases > Endocrine and metabolic disease

Interactions and regulation (reference wiring, genes placed by orthology):
- Agt activates Agtr1.
- Agtr1 indirectly activates Tgfb2/Tgfb3 and Tgfb1.
- Tgfb1 activates Tgfbr2.
- Tgfb2/Tgfb3 activates Tgfbr2.
- Tgfbr1 phosphorylates Smad2/Smad3.
- Smad2/Smad3 activates Smad4.
- Calcium cation activates Prkca group (Prkca, Prkcb, Prkcd, Prkce, Prkcz).
- Prkca group indirectly activates Mapk3/Mapk1, Mapk13/Mapk14/105992729 [P38] and Mapk10/Mapk9/Mapk8 by phosphorylation.
- Prkca group indirectly activates Nox1/Cybb/106000544 [NOX4].
- Mapk13/Mapk14/105992729 [P38] indirectly activates Rela/Nfkb1.
- Mapk13/Mapk14/105992729 [P38] indirectly activates Smad2/Smad3 by phosphorylation.
- Rela/Nfkb1 induces expression of Ager, Vegfb group (Vegfb, Vegfc, Vegfd, 105987731 [VEGFA], 105987800 [VEGFA]), 105985754 [CCL2], Serpine1, 106002045 [SELE], Vcam1, Icam1, Mmp2, Il1a/Il1b, Il6, Cxcl8, Tnf, F3 and Thbd.
- Mapk3/Mapk1 indirectly activates Rela/Nfkb1.
- Mapk3/Mapk1 indirectly activates Smad2/Smad3 by phosphorylation.
- Mapk10/Mapk9/Mapk8 indirectly activates Rela/Nfkb1.
- [Protein]-N(epsilon)-(carboxymethyl)lysine/[Protein]-N(epsilon)-(carboxyethyl)lysine/[Protein]-pyrraline activates Ager.
- Ager activates Nox1/Cybb/106000544 [NOX4] and Diaph1.
- Ager indirectly activates Plcd4 group (Plcd4, Plcd1, Plcd3, Plcb2, Plcb1, Plcb4, Plcb3, Plcg1, Plcg2, Plce1) and Pik3cd group (Pik3cd, Pik3cb, Pik3ca, Pik3r1, Pik3r3, 106000559 [PIK3CA_B_D]).
- Ager activates Jak2 by phosphorylation.
- Plcd4 group activates Diacylglycerol and D-myo-Inositol 1,4,5-trisphosphate.
- Diacylglycerol activates Prkca group.
- Diaph1 indirectly activates Rac1/Cdc42.
- Rac1/Cdc42 indirectly activates Mapk10/Mapk9/Mapk8 and Mapk13/Mapk14/105992729 [P38].
- Pik3cd group indirectly activates Akt1/Akt3/Akt2 and Casp3.
- Akt1/Akt3/Akt2 indirectly activates Rela/Nfkb1.
- Jak2 activates Stat3, Stat1/Stat3 and Stat5a/Stat5b by phosphorylation.
- Stat3 induces expression of Pim1/106002925 [PIM1] and Nfatc1.
- Pim1/106002925 [PIM1] indirectly activates Nfatc1.
- Stat5a/Stat5b induces expression of Ccnd1.
- Stat1/Stat3 induces expression of Col1a2/Col1a1.
- Hras/Kras/Nras indirectly activates Mapk3/Mapk1 and Mapk13/Mapk14/105992729 [P38].
- N-Acylsphingosine indirectly activates Mapk10/Mapk9/Mapk8 and Mapk13/Mapk14/105992729 [P38].
- Mapk13/Mapk14/105992729 [P38] indirectly activates Foxo1 and Bax.
- Mapk13/Mapk14/105992729 [P38] indirectly inhibits Bcl2.
- Bax indirectly activates Casp3.
- Bcl2 indirectly activates Casp3.
- Mapk10/Mapk9/Mapk8 indirectly activates Foxo1 and Bax.
- Mapk10/Mapk9/Mapk8 indirectly inhibits Bcl2.
- Nos3 indirectly activates Mapk13/Mapk14/105992729 [P38] and Mapk10/Mapk9/Mapk8.
- Ager indirectly activates Prkcb.
- Prkcb indirectly activates Mapk10/Mapk9/Mapk8.
- Mapk10/Mapk9/Mapk8 indirectly activates Egr1.

Genes:
- Pik3cd (105999080): phosphatidylinositol 4,5-bisphosphate 3-kinase catalytic subunit delta isoform isoform X1 [K00922; EC 2.7.1.153]
- Pik3cb (105999614): phosphatidylinositol 4,5-bisphosphate 3-kinase catalytic subunit beta isoform [K00922; EC 2.7.1.153]
- 106000559: phosphatidylinositol 4,5-bisphosphate 3-kinase catalytic subunit delta isoform-like isoform X1 [K00922; EC 2.7.1.153]
- Pik3ca (106001473): phosphatidylinositol 4,5-bisphosphate 3-kinase catalytic subunit alpha isoform isoform X1 [K00922; EC 2.7.1.153]
- Plcg1 (105981663): 1-phosphatidylinositol 4,5-bisphosphate phosphodiesterase gamma-1 [K01116; EC 3.1.4.11]
- Mmp2 (105994417): 72 kDa type IV collagenase [K01398; EC 3.4.24.24]
- Cdk4 (105989896): cyclin-dependent kinase 4 [K02089; EC 2.7.11.22]
- Bax (105994373): apoptosis regulator BAX [K02159]
- Bcl2 (105987599): apoptosis regulator Bcl-2 [K02161]
- Casp3 (105992928): caspase-3 [K02187; EC 3.4.22.56]
- Nfkb1 (105991225): nuclear factor NF-kappa-B p105 subunit [K02580]
- Pik3r1 (105985370): phosphatidylinositol 3-kinase regulatory subunit alpha isoform X1 [K02649]
- Pik3r3 (105986178): phosphatidylinositol 3-kinase regulatory subunit gamma [K02649]
- Prkca (106003156): protein kinase C alpha type [K02677; EC 2.7.11.13]
- Hras (105998617): GTPase HRas isoform X1 [K02833]
- Tnf (105997009): tumor necrosis factor isoform X1 [K03156]
- F3 (105987093): coagulation factor III (tissue factor) [K03901]
- Thbd (105993713): thrombomodulin [K03907]
- Serpine1 (105997335): plasminogen activator inhibitor 1 [K03982]
- Agtr1 (105996000): type-1 angiotensin II receptor [K04166]
- Mapk3 (105981830): mitogen-activated protein kinase 3 [K04371; EC 2.7.11.24]
- Mapk1 (105997225): mitogen-activated protein kinase 1 [K04371; EC 2.7.11.24]
- Il1a (105988223): interleukin-1 alpha [K04383]
- Tgfbr2 (105994860): TGF-beta receptor type-2 [K04388; EC 2.7.11.30]
- Rac1 (105990882): ras-related C3 botulinum toxin substrate 1 [K04392]
- Cdc42 (105997928): cell division control protein 42 homolog [K04393]
- Mapk10 (105988509): mitogen-activated protein kinase 10 isoform X1 [K04440; EC 2.7.11.24]
- Mapk9 (105996777): mitogen-activated protein kinase 9 isoform X1 [K04440; EC 2.7.11.24]
- Mapk8 (105998906): mitogen-activated protein kinase 8 isoform X1 [K04440; EC 2.7.11.24]
- 105992729: mitogen-activated protein kinase 12 [K04441; EC 2.7.11.24]
- Mapk13 (105995746): mitogen-activated protein kinase 13 [K04441; EC 2.7.11.24]
- Mapk14 (105995771): mitogen-activated protein kinase 14 isoform X1 [K04441; EC 2.7.11.24]
- Nfatc1 (105992999): nuclear factor of activated T-cells, cytoplasmic 1 [K04446]
- Jak2 (105987218): tyrosine-protein kinase JAK2 [K04447; EC 2.7.10.2]
- Akt1 (105983045): RAC-alpha serine/threonine-protein kinase [K04456; EC 2.7.11.1]
- Akt3 (105986533): RAC-gamma serine/threonine-protein kinase isoform X1 [K04456; EC 2.7.11.1]
- Akt2 (105998099): RAC-beta serine/threonine-protein kinase [K04456; EC 2.7.11.1]
- Smad2 (105987654): mothers against decapentaplegic homolog 2 isoform X1 [K04500]
- Smad4 (105987581): mothers against decapentaplegic homolog 4 [K04501]
- Ccnd1 (105989065): G1/S-specific cyclin-D1 [K04503]
- Il1b (105988300): interleukin-1 beta [K04519]
- Tgfbr1 (105990763): TGF-beta receptor type-1 [K04674; EC 2.7.11.30]
- Stat3 (106003143): signal transducer and activator of transcription 3 isoform X1 [K04692]
- Pim1 (105995733): serine/threonine-protein kinase pim-1 [K04702; EC 2.7.11.1]
- 106002925: LOW QUALITY PROTEIN: serine/threonine-protein kinase pim-1-like [K04702; EC 2.7.11.1]
- Rela (105989242): transcription factor p65 isoform X1 [K04735]
- Il6 (105991375): interleukin-6 [K05405]
- 105987731: vascular endothelial growth factor A [K05448]
- 105987800: vascular endothelial growth factor A [K05448]
- Vegfc (105991790): vascular endothelial growth factor C [K05449]
- Vegfd (105997656): vascular endothelial growth factor D [K05449]
- Fn1 (105986628): fibronectin [K05717]
- Diaph1 (105988723): protein diaphanous homolog 1 isoform X1 [K05740]
- Plcd4 (105987128): 1-phosphatidylinositol 4,5-bisphosphate phosphodiesterase delta-4 [K05857; EC 3.1.4.11]
- Plcd1 (105996244): 1-phosphatidylinositol 4,5-bisphosphate phosphodiesterase delta-1 [K05857; EC 3.1.4.11]
- Plcd3 (105997497): 1-phosphatidylinositol 4,5-bisphosphate phosphodiesterase delta-3 [K05857; EC 3.1.4.11]
- Plcb2 (105981148): 1-phosphatidylinositol 4,5-bisphosphate phosphodiesterase beta-2 [K05858; EC 3.1.4.11]
- Plcb1 (105981715): 1-phosphatidylinositol 4,5-bisphosphate phosphodiesterase beta-1 isoform X1 [K05858; EC 3.1.4.11]
- Plcb4 (105981749): 1-phosphatidylinositol 4,5-bisphosphate phosphodiesterase beta-4 [K05858; EC 3.1.4.11]
- Plcb3 (105989246): 1-phosphatidylinositol 4,5-bisphosphate phosphodiesterase beta-3 [K05858; EC 3.1.4.11]
- Plcg2 (105982979): 1-phosphatidylinositol 4,5-bisphosphate phosphodiesterase gamma-2 [K05859; EC 3.1.4.11]
- Plce1 (105999384): 1-phosphatidylinositol 4,5-bisphosphate phosphodiesterase epsilon-1 isoform X1 [K05860; EC 3.1.4.11]
- Prkcd (105996605): protein kinase C delta type [K06068; EC 2.7.11.13]
- Col1a2 (105992946): collagen alpha-2(I) chain [K06236]
- Col1a1 (106003243): collagen alpha-1(I) chain [K06236]
- Col4a4 (105981156): collagen alpha-4(IV) chain [K06237]
- Col4a3 (105988294): collagen alpha-3(IV) chain [K06237]
- Col4a1 (105990435): collagen alpha-1(IV) chain [K06237]
- Col4a2 (105990449): collagen alpha-2(IV) chain [K06237]
- Col4a6 (105992792): collagen alpha-6(IV) chain [K06237]
- Col4a5 (105992808): collagen alpha-5(IV) chain isoform X1 [K06237]
- Icam1 (105999070): intercellular adhesion molecule 1 [K06490]
- 106002045: selectin, endothelial cell [K06494]
- Vcam1 (105997115): vascular cell adhesion protein 1 [K06527]
- Cdkn1b (105992216): cyclin-dependent kinase inhibitor 1B [K06624]
- Foxo1 (105997128): forkhead box protein O1 [K07201]
- Kras (105992272): GTPase KRas isoform X1 [K07827]
- Nras (105991947): GTPase NRas [K07828]
- Nox1 (105999923): NADPH oxidase 1 [K08008]
- Egr1 (105988743): early growth response protein 1 [K09203]
- Agt (105984546): angiotensinogen [K09821]
- Cxcl8 (105988541): interleukin-8 [K10030]
- Stat1 (105995197): signal transducer and activator of transcription 1-alpha/beta [K11220]
- Stat5a (106003240): signal transducer and activator of transcription 5A [K11223]
- Stat5b (106002556): signal transducer and activator of transcription 5B [K11224]
- Nos3 (105993873): nitric oxide synthase, endothelial [K13242; EC 1.14.13.39]
- Tgfb1 (106000874): transforming growth factor beta-1 [K13375]
- Tgfb2 (105984796): transforming growth factor beta-2 isoform X1 [K13376]
- Tgfb3 (105983993): transforming growth factor beta-3 isoform X1 [K13377]
- 105985754: C-C motif chemokine 2-like [K14624]
- Vegfb (105989099): vascular endothelial growth factor B [K16858]
- Prkce (105986806): protein kinase C epsilon type [K18050; EC 2.7.11.13]
- Prkcz (105997124): protein kinase C zeta type [K18952; EC 2.7.11.13]
- Prkcb (105981822): protein kinase C beta type [K19662; EC 2.7.11.13]
- Col3a1 (105996104): collagen alpha-1(III) chain [K19720]
- Ager (105999851): receptor for advanced glycosylation end products [K19722]
- Cybb (105993486): cytochrome b-245 heavy chain [K21421; EC 1.-.-.-]
- 106000544: NADPH oxidase 4 [K21423; EC 1.6.3.-]
- Smad3 (105981178): mothers against decapentaplegic homolog 3 [K23605]
